MapMan bin: Vesicle trafficking > post-Golgi trafficking > clathrin coated vesicle (CCV) machinery
Species: Daucus carota
Database: MapMan bin assignment (PLAZA 5.0)
Identifier: 22.3.1
Parent bin: Vesicle trafficking > post-Golgi trafficking
Child terms with annotated genes: Vesicle trafficking > post-Golgi trafficking > clathrin coated vesicle (CCV) machinery > clathrin triskelion structure (6); Vesicle trafficking > post-Golgi trafficking > clathrin coated vesicle (CCV) machinery > AP-1 trans-Golgi network cargo adaptor complex (8); Vesicle trafficking > post-Golgi trafficking > clathrin coated vesicle (CCV) machinery > AP-2 cargo adaptor complex (7); Vesicle trafficking > post-Golgi trafficking > clathrin coated vesicle (CCV) machinery > AP-3 cargo adaptor complex (4); Vesicle trafficking > post-Golgi trafficking > clathrin coated vesicle (CCV) machinery > AP-4 vacuole cargo adaptor complex (5); Vesicle trafficking > post-Golgi trafficking > clathrin coated vesicle (CCV) machinery > AP-5 cargo adaptor complex (3); Vesicle trafficking > post-Golgi trafficking > clathrin coated vesicle (CCV) machinery > TPLATE cargo co-adaptor complex (15); Vesicle trafficking > post-Golgi trafficking > clathrin coated vesicle (CCV) machinery > CCV accessory factor activities (19); Vesicle trafficking > post-Golgi trafficking > clathrin coated vesicle (CCV) machinery > CCV plasma membrane detachment (3)

Vesicle trafficking > post-Golgi trafficking > clathrin coated vesicle (CCV) machinery > clathrin triskelion structure (6):
- DCAR_008047
- DCAR_011827
- DCAR_019187
- DCAR_024912
- DCAR_028582
- DCAR_028840

Vesicle trafficking > post-Golgi trafficking > clathrin coated vesicle (CCV) machinery > AP-1 trans-Golgi network cargo adaptor complex (8):
DCAR_005564, DCAR_007062, DCAR_008367, DCAR_009850, DCAR_016035, DCAR_024138, DCAR_031089, DCAR_031137

Vesicle trafficking > post-Golgi trafficking > clathrin coated vesicle (CCV) machinery > AP-2 cargo adaptor complex (7):
- DCAR_009922
- DCAR_005564
- DCAR_008367
- DCAR_008277
- DCAR_015485
- DCAR_005624
- DCAR_018747

Vesicle trafficking > post-Golgi trafficking > clathrin coated vesicle (CCV) machinery > AP-3 cargo adaptor complex (4):
- DCAR_025292
- DCAR_027609
- DCAR_023214
- DCAR_022975

Vesicle trafficking > post-Golgi trafficking > clathrin coated vesicle (CCV) machinery > AP-4 vacuole cargo adaptor complex (5):
DCAR_000743, DCAR_004500, DCAR_004536, DCAR_010138, DCAR_028635

Vesicle trafficking > post-Golgi trafficking > clathrin coated vesicle (CCV) machinery > AP-5 cargo adaptor complex (3):
- DCAR_022536
- DCAR_023433
- DCAR_030580

Vesicle trafficking > post-Golgi trafficking > clathrin coated vesicle (CCV) machinery > TPLATE cargo co-adaptor complex (15):
- DCAR_032260
- DCAR_017968
- DCAR_006214
- DCAR_011292
- DCAR_009318
- DCAR_026113
- DCAR_020453
- DCAR_013929
- DCAR_021762
- DCAR_016693
- DCAR_029312
- DCAR_001503
- DCAR_029313
- DCAR_029787
- DCAR_011305

Vesicle trafficking > post-Golgi trafficking > clathrin coated vesicle (CCV) machinery > CCV accessory factor activities (19):
- DCAR_002651
- DCAR_004817
- DCAR_005820
- DCAR_010050
- DCAR_012748
- DCAR_012920
- DCAR_013831
- DCAR_014375
- DCAR_018601
- DCAR_019258
- DCAR_019514
- DCAR_019743
- DCAR_019957
- DCAR_021835
- DCAR_022471
- DCAR_022575
- DCAR_023539
- DCAR_025958
- DCAR_026893

Vesicle trafficking > post-Golgi trafficking > clathrin coated vesicle (CCV) machinery > CCV plasma membrane detachment (3):
DCAR_003284, DCAR_022281, DCAR_031993
